DUMP biosynthesis in Streptomyces lonarensis

Class: Pyrimidine metabolism. Proteins placed by automatic annotation (unreviewed entries).

Sub-pathway: dUMP from dCTP
Step 1 of 1: dCTP deaminase (dUMP-forming) (EC 3.5.4.30). Genes: dcd (HCN56_12225, A0A7X6HZ61)
  dCTP + 2 H2O = dUMP + NH4(+) + diphosphate [RHEA:19205]

Sub-pathway: dUMP from dCTP (dUTP route)
Step 2 of 2: dUTP diphosphatase (EC 3.6.1.23). Genes: dut (HCN56_02415, A0A7X6CXN7)
  dUTP + H2O = dUMP + diphosphate + H(+) [RHEA:10248]
